CDP-diacylglycerol biosynthesis in Ascaris lumbricoides

Class: Phospholipid metabolism. Proteins placed by automatic annotation (unreviewed entries).

Sub-pathway: CDP-diacylglycerol from sn-glycerol 3-phosphate
Step 3 of 3: phosphatidate cytidylyltransferase (EC 2.7.7.41). Genes: A0A0M3HNP5, A0A0M3IH40
  a 1,2-diacyl-sn-glycero-3-phosphate + CTP + H(+) = a CDP-1,2-diacyl-sn-glycerol + diphosphate [RHEA:16229]
